L-lysine biosynthesis via AAA pathway in Trichophyton interdigitale MR816

Class: Amino-acid biosynthesis. Proteins placed by automatic annotation (unreviewed entries).

Sub-pathway: L-alpha-aminoadipate from 2-oxoglutarate
Step 1 of 5: homocitrate synthase (EC 2.3.3.14). Genes: H109_07098 (A0A059J0D7)
  acetyl-CoA + 2-oxoglutarate + H2O = (2R)-homocitrate + CoA + H(+) [RHEA:12929]
Step 3 of 5: homoaconitate hydratase (EC 4.2.1.36). Genes: H109_01260 (A0A059JHI6)
  (2R,3S)-homoisocitrate = cis-homoaconitate + H2O [RHEA:15485]

Sub-pathway: L-lysine from L-alpha-aminoadipate (fungal route)
Step 1 of 3: L-aminoadipate-semialdehyde dehydrogenase (EC 1.2.1.31); L-2-aminoadipate reductase (EC 1.2.1.95). Genes: H109_01041 (A0A059JH44)
  (S)-2-amino-6-oxohexanoate + NAD(+) + H2O = L-2-aminoadipate + NADH + 2 H(+) [RHEA:12308]
  (S)-2-amino-6-oxohexanoate + AMP + diphosphate + NADP(+) = L-2-aminoadipate + NADPH + ATP + H(+) [RHEA:46936]
  (S)-2-amino-6-oxohexanoate + NADP(+) + H2O = L-2-aminoadipate + NADPH + 2 H(+) [RHEA:12304]
Step 3 of 3: saccharopine dehydrogenase (NAD(+), L-lysine-forming) (EC 1.5.1.7). Genes: H109_05617 (A0A059J475)
  L-saccharopine + NAD(+) + H2O = L-lysine + 2-oxoglutarate + NADH + H(+) [RHEA:12440]
